N(7)-methylguanine-tRNA biosynthesis in Atta colombica

Class: tRNA modification. Proteins placed by automatic annotation (unreviewed entries).

Member: tRNA (guanine(46)-N(7))-methyltransferase (EC 2.1.1.33). Genes: ALC53_03641 (A0A195BNS6)
  guanosine(46) in tRNA + S-adenosyl-L-methionine = N(7)-methylguanosine(46) in tRNA + S-adenosyl-L-homocysteine [RHEA:42708]
Other members. Genes: ALC53_08547 (A0A151I2J6)
